Organism: Homo sapiens
Evidence: text mining, prediction, high-throughput screens or automatic expansion of pathway diagrams; not curated as such by hand

Text-mined or predicted regulation:
1. NFKBIB (NF-kappa-B inhibitor beta) induces transcription of [this gene product] [ExTRI; PMID 15517870]
2. Transcription factors without a cited paper, each regulates transcription of [this gene product]: CEBPA, CTCF, ESR1, FOS, FOXA1, GATA2, SOX2, TAL1, TFAP2C [PAZAR, DoRothEA confidence D]; DEAF1, MBD1, NR1H2, TCF4, TGIF2, ZHX2 [ReMap, DoRothEA confidence D]; EGR1, HNF4A [ENCODE-proximal, PAZAR, DoRothEA confidence D]; RUNX1, STAT1 [ARACNe-GTEx, PAZAR, DoRothEA confidence D]; STAT3 [ENCODE-proximal]

Target: SERPINB1
Identifier: P30740
Protein name: Leukocyte elastase inhibitor